Organism: Oryza barthii
Source: ObarthiiCyc enzyme list, placed on PMN pathways by enzyme name (computationally predicted pathway/genome database)

Reactions in order:
1. glycerone phosphate + NAD(P)H + H+ => sn-glycerol 3-phosphate + NAD(P)+ (EC 1.1.1.94)
   no enzyme is linked to this step in the database
2. an acyl-[acyl-carrier protein] + sn-glycerol 3-phosphate => a 2-lysophosphatidate + a soluble [acyl-carrier protein] (EC 2.3.1.15)
   enzyme: acyl-acp:sn-glycerol-3-phosphate 1-O-acyltransferase, encoded by OBART08G01990, OBART03G04940, OBART03G18330, OBART03G33280, OBART05G01930, OBART03G39860, OBART12G15900, OBART05G09950, OBART05G11470, OBART01G09580, OBART01G12590, OBART01G13870, OBART01G23590, OBART07G17140, OBART07G17170, OBART05G18520, OBART10G09810, OBART05G19120, OBART01G37700, OBART10G11840, OBART02G01080, OBART10G19640, OBART02G27000
3. a 2-lysophosphatidate + an acyl-[acyl-carrier protein] => a phosphatidate + a soluble [acyl-carrier protein] (EC 2.3.1.51)
   no enzyme is linked to this step in the database
4. CTP + a phosphatidate + H+ => a CDP-diacylglycerol + diphosphate (EC 2.7.7.41)
   enzyme: CTP:phosphatidate cytidyltransferase, encoded by OBART11G16680, OBART10G05870, OBART01G31520, OBART02G02150
5. a CDP-diacylglycerol + sn-glycerol 3-phosphate => CMP + a phosphatidylglycerophosphate + H+ (EC 2.7.8.5)
   enzyme: phosphatidylglycerophosphate synthase, encoded by OBART01G33630
6. a phosphatidylglycerophosphate + H2O => a phosphatidylglycerol + phosphate (EC 3.1.3.27)
   no enzyme is linked to this step in the database

Genes (28): OBART08G01990, OBART03G04940, OBART03G18330, OBART03G33280, OBART05G01930, OBART03G39860, OBART12G15900, OBART05G09950, OBART05G11470, OBART01G09580, OBART01G12590, OBART01G13870, OBART01G23590, OBART07G17140, OBART07G17170, OBART05G18520, OBART10G09810, OBART05G19120, OBART01G37700, OBART10G11840, OBART02G01080, OBART10G19640, OBART02G27000, OBART11G16680, OBART10G05870, OBART01G31520, OBART02G02150, OBART01G33630

This is the pathway phosphatidylglycerol biosynthesis I (plastidic)

Identifier: PWY4FS-7
Pathway class: Phosphatidylglycerol Biosynthesis
Sub-pathways: CDP-diacylglycerol biosynthesis II
Evidence in the reference record: computational

Summary (from the reference record of this pathway):
This pathway occurs in the plastid. Plastid envelop and thylakoid membranes are predominated by glycolipids. Phosphatidylglycerol is the the only phospholipid found in chloroplast thylakoids, and is critical for the structural and functional integrity of the thylakoid membranes. In this pathway, phosphatidylglycerol is assembled de novo from the newly synthesized fatty acids (acyl-ACPs) within the plastid. It is also referred as the prokaryotic pathway. In Arabidopsis, this pathway accounts for about 85% of phosphatidylglycerol in the plastid.
